Ribosome 50S subunit in Acidiferrobacter SPIII 3

Genome GCF_003184265.1 (Gammaproteobacteria); 33 of 33 orthologous groups present.

- RplA, Ribosomal protein L1 (COG0081): C4901_RS14235 (WP_065970345.1, 231 aa)
- RplB, Ribosomal protein L2 (COG0090): C4901_RS14170 (WP_110137888.1, 275 aa)
- RplC, Ribosomal protein L3 (COG0087): C4901_RS14185 (WP_110137890.1, 220 aa)
- RplD, Ribosomal protein L4 (COG0088): C4901_RS14180 (WP_240611880.1, 205 aa)
- RplE, Ribosomal protein L5 (COG0094): C4901_RS14125 (WP_110137881.1, 180 aa)
- RplF, Ribosomal protein L6P/L9E (COG0097): C4901_RS14110 (WP_110137880.1, 177 aa)
- RplI, Ribosomal protein L9 (COG0359): C4901_RS08745 (WP_110136999.1, 149 aa)
- RplJ, Ribosomal protein L10 (COG0244): C4901_RS14230 (WP_110137895.1, 172 aa)
- RplK, Ribosomal protein L11 (COG0080): C4901_RS14240 (WP_110137896.1, 143 aa)
- RplL, Ribosomal protein L7/L12 (COG0222): C4901_RS14225 (WP_065970336.1, 127 aa)
- RplM, Ribosomal protein L13 (COG0102): C4901_RS14410 (WP_065971721.1, 145 aa)
- RplN, Ribosomal protein L14 (COG0093): C4901_RS14135 (WP_110137883.1, 122 aa)
- RplO, Ribosomal protein L15 (COG0200): C4901_RS14090 (WP_110137876.1, 142 aa)
- RplP, Ribosomal protein L16/L10AE (COG0197): C4901_RS14150 (WP_110137886.1, 137 aa)
- RplQ, Ribosomal protein L17 (COG0203): C4901_RS14055 (WP_110137870.1, 131 aa)
- RplR, Ribosomal protein L18 (COG0256): C4901_RS14105 (WP_110137879.1, 117 aa)
- RplS, Ribosomal protein L19 (COG0335): C4901_RS08080 (WP_110136897.1, 114 aa)
- RplT, Ribosomal protein L20 (COG0292): C4901_RS05595 (WP_065968882.1, 120 aa)
- RplU, Ribosomal protein L21 (COG0261): C4901_RS05135 (WP_110136423.1, 110 aa)
- RplV, Ribosomal protein L22 (COG0091): C4901_RS14160 (WP_065972126.1, 113 aa)
- RplW, Ribosomal protein L23 (COG0089): C4901_RS14175 (WP_065972129.1, 96 aa)
- RplX, Ribosomal protein L24 (COG0198): C4901_RS14130 (WP_110137882.1, 105 aa)
- RplY, Ribosomal protein L25 (general stress protein Ctc) (COG1825): C4901_RS02425 (WP_110135979.1, 220 aa)
- RpmA, Ribosomal protein L27 (COG0211): C4901_RS05140 (WP_110136424.1, 86 aa)
- RpmB, Ribosomal protein L28 (COG0227): C4901_RS04050 (WP_110136242.1, 78 aa)
- RpmC, Ribosomal protein L29 (COG0255): C4901_RS14145 (WP_110137885.1, 63 aa)
- RpmD, Ribosomal protein L30/L7E (COG1841): C4901_RS14095 (WP_110137877.1, 62 aa)
- RpmE, Ribosomal protein L31 (COG0254): C4901_RS16825 (WP_110138704.1, 69 aa)
- RpmF, Ribosomal protein L32 (COG0333): C4901_RS08850 (WP_110137018.1, 59 aa)
- RpmG, Ribosomal protein L33 (COG0267): C4901_RS04055 (WP_065968622.1, 51 aa)
- RpmH, Ribosomal protein L34 (COG0230): C4901_RS00005 (WP_110138446.1, 44 aa)
- RpmI, Ribosomal protein L35 (COG0291): C4901_RS05590 (WP_065968881.1, 64 aa)
- RpmJ, Ribosomal protein L36 (COG0257): C4901_RS14080 (WP_083996289.1, 37 aa)
